TRNA-queuosine biosynthesis in Kluyvera georgiana ATCC 51603

Class: tRNA modification. Proteins placed by automatic annotation (unreviewed entries).

Member: preQ1 synthase (EC 1.7.1.13). Genes: queF (M989_01057, A0A1B7K5H7)
  7-aminomethyl-7-carbaguanine + 2 NADP(+) = 7-cyano-7-carbaguanine + 2 NADPH + 3 H(+) [RHEA:13409]
Member: tRNA-guanosine(34) preQ1 transglycosylase (EC 2.4.2.29). Genes: tgt (M989_03785, A0A1B7JIR9)
  7-aminomethyl-7-carbaguanine + guanosine(34) in tRNA = 7-aminomethyl-7-carbaguanosine(34) in tRNA + guanine [RHEA:24104]
Member: S-adenosylmethionine:tRNA ribosyltransferase-isomerase (EC 2.4.99.17). Genes: queA (M989_03784, A0A1B7JHY6)
  7-aminomethyl-7-carbaguanosine(34) in tRNA + S-adenosyl-L-methionine = epoxyqueuosine(34) in tRNA + adenine + L-methionine + 2 H(+) [RHEA:32155]
Member: epoxyqueuosine reductase (EC 1.17.99.6). Genes: queG (M989_03185, A0A1B7JQ27)
  epoxyqueuosine(34) in tRNA + AH2 = queuosine(34) in tRNA + A + H2O [RHEA:32159]
